Organism: Flavobacterium reichenbachii. Proteins placed by automatic annotation (unreviewed entries).

Sub-pathway: L-alanine and anthranilate from L-kynurenine
Step 1 of 1: kynureninase (EC 3.7.1.3). Genes: kynU (IW19_05255, A0A085ZKK5)
  L-kynurenine + H2O = anthranilate + L-alanine + H(+) [RHEA:16813]
  3-hydroxy-L-kynurenine + H2O = 3-hydroxyanthranilate + L-alanine + H(+) [RHEA:25143]

Pathway: L-kynurenine degradation (amino-acid degradation) in Flavobacterium reichenbachii.
